Solute transport > primary active transport > P-type ATPase superfamily > P4 family
Ostreococcus lucimarinus, MapMan bin assignment (Mercator4 X4, Ensembl Plants 39)

Identifier: 24.1.2.4
Parent bin: Solute transport > primary active transport > P-type ATPase superfamily
Child terms with annotated genes: Solute transport > primary active transport > P-type ATPase superfamily > P4 family > phospholipid flippase complex (2)

Solute transport > primary active transport > P-type ATPase superfamily > P4 family > phospholipid flippase complex (2):
- OSTLU_49740 (P-ATPase family transporter: phospholipid)
- OSTLU_44624 (predicted protein)
